Protein biosynthesis > ribosome biogenesis > rRNA biosynthesis > post-transcriptional rRNA modification > methylation > C/D small nucleolar ribonucleoprotein (snoRNP) rRNA methylation complex > auxiliary assembly component NUFIP
Amborella trichopoda, MapMan bin assignment (PLAZA 5.0)

Identifier: 17.1.1.2.1.5.5
Parent bin: Protein biosynthesis > ribosome biogenesis > rRNA biosynthesis > post-transcriptional rRNA modification > methylation > C/D small nucleolar ribonucleoprotein (snoRNP) rRNA methylation complex

Genes assigned to this bin (1):
- ATR0068G071
